4 hydroxyphenylacetate catabolism in Methyloglobulus morosus KoM1
Subsystem of EMBL GEMs Methyloglobulus morosus KoM1, a genome-scale metabolic model of Methyloglobulus morosus KoM1. It holds 4 reactions and 2 genes.
The model file names no subsystems; reactions are grouped by the subsystem or pathway that their identifiers have in BiGG, VMH, KEGG or MetaCyc, so a group may be only a fragment of its pathway.

1. 4 hydroxyphenylacetate 3 monooxygenase FADH2, EC 1.14.14.9
   FADH2 + O2 + 4-Hydroxyphenylacetate → FAD + H2O + 3-4-Dihydroxyphenylacetate  (cytosol)

2. 3 4 dihydroxyphenylacetate 2 3 dioxygenase, EC 1.13.11.15
   O2 + 3-4-Dihydroxyphenylacetate → H+ + 2-Hydroxy-5-carboxymethylmuconate-Semialdehyde  (cytosol)

3. 4 carboxy 2 hydroxymuconate 6 semialdehyde dehydrogenase, EC 1.2.1.60
   H2O + NAD+ + 2-Hydroxy-5-carboxymethylmuconate-Semialdehyde → 2 H+ + NADH + 5-Carboxymethyl-2-hydroxymuconate  (cytosol)

4. 5 carboxy 2 oxohept 3 enedioate decarboxylation
   H+ + 5-Carboxy-2-oxohept-3-enedioate → CO2 + 2-Hydroxyhepta-2-4-dienedioate  (cytosol)
   Genes: WP_023493308.1 or WP_023496026.1